L-histidine biosynthesis in Pontibacillus litoralis JSM 072002

Class: Amino-acid biosynthesis. Proteins placed by automatic annotation (unreviewed entries).

Sub-pathway: L-histidine from 5-phospho-alpha-D-ribose 1-diphosphate
Step 1 of 9: ATP phosphoribosyltransferase (EC 2.4.2.17). Genes: hisG (N784_05540, A0A0A5G2D5)
  1-(5-phospho-beta-D-ribosyl)-ATP + diphosphate = 5-phospho-alpha-D-ribose 1-diphosphate + ATP [RHEA:18473]
Step 3 of 9: phosphoribosyl-AMP cyclohydrolase (EC 3.5.4.19); phosphoribosyl-ATP diphosphatase (EC 3.6.1.31). Genes: hisI (N784_05570, A0A0A5G547)
  1-(5-phospho-beta-D-ribosyl)-5'-AMP + H2O = 1-(5-phospho-beta-D-ribosyl)-5-[(5-phospho-beta-D-ribosylamino)methylideneamino]imidazole-4-carboxamide [RHEA:20049]
  1-(5-phospho-beta-D-ribosyl)-ATP + H2O = 1-(5-phospho-beta-D-ribosyl)-5'-AMP + diphosphate + H(+) [RHEA:22828]
Step 4 of 9: 1-(5-phosphoribosyl)-5-[(5-phosphoribosylamino)methylideneamino]imidazole-4-carboxamide isomerase (EC 5.3.1.16). Genes: hisA (N784_05560, A0A0A5G4X6)
  1-(5-phospho-beta-D-ribosyl)-5-[(5-phospho-beta-D-ribosylamino)methylideneamino]imidazole-4-carboxamide = 5-[(5-phospho-1-deoxy-D-ribulos-1-ylimino)methylamino]-1-(5-phospho-beta-D-ribosyl)imidazole-4-carboxamide [RHEA:15469]
Step 5 of 9: imidazole glycerol-phosphate synthase (EC 4.3.2.10). Genes: hisF (N784_05565, A0A0A5G2E0)
  5-[(5-phospho-1-deoxy-D-ribulos-1-ylimino)methylamino]-1-(5-phospho-beta-D-ribosyl)imidazole-4-carboxamide + L-glutamine = D-erythro-1-(imidazol-4-yl)glycerol 3-phosphate + 5-amino-1-(5-phospho-beta-D-ribosyl)imidazole-4-carboxamide + L-glutamate + H(+) [RHEA:24793]
Step 5 of 9: imidazole glycerol-phosphate synthase (EC 4.3.2.10); glutaminase (EC 3.5.1.2). Genes: hisH (N784_05555, A0A0A5HRE6)
  5-[(5-phospho-1-deoxy-D-ribulos-1-ylimino)methylamino]-1-(5-phospho-beta-D-ribosyl)imidazole-4-carboxamide + L-glutamine = D-erythro-1-(imidazol-4-yl)glycerol 3-phosphate + 5-amino-1-(5-phospho-beta-D-ribosyl)imidazole-4-carboxamide + L-glutamate + H(+) [RHEA:24793]
  L-glutamine + H2O = L-glutamate + NH4(+) [RHEA:15889]
Step 6 of 9: imidazoleglycerol-phosphate dehydratase (EC 4.2.1.19). Genes: hisB (N784_05550, A0A0A5FZD9)
  D-erythro-1-(imidazol-4-yl)glycerol 3-phosphate = 3-(imidazol-4-yl)-2-oxopropyl phosphate + H2O [RHEA:11040]
Step 7 of 9: histidinol-phosphate transaminase (EC 2.6.1.9). Genes: hisC (N784_12750, A0A0A5G7C7)
  L-histidinol phosphate + 2-oxoglutarate = 3-(imidazol-4-yl)-2-oxopropyl phosphate + L-glutamate [RHEA:23744]
Step 8 of 9: histidinol-phosphatase (EC 3.1.3.15). Genes: N784_06600 (A0A0A5G1D9)
  L-histidinol phosphate + H2O = L-histidinol + phosphate [RHEA:14465]
Step 9 of 9: histidinol dehydrogenase (EC 1.1.1.23). Genes: hisD (N784_05545, A0A0A5G543)
  L-histidinol + 2 NAD(+) + H2O = L-histidine + 2 NADH + 3 H(+) [RHEA:20641]

Not placed at a step:
Other members. Genes: hisZ (N784_05535, A0A0A5G4X1)
